A KEGG organism pathway
Organism: Stutzerimonas chloritidismutans (Prokaryotes > Bacteria > other Gammaproteobacteria > Stutzerimonas)
The steps and any description are KEGG's general ones. This genome's genes are matched to them by orthology.
Only part of this genome's gene assignments is listed here.

## Reactions
* Phenol => 4-Hydroxybenzoate. 4-Hydroxybenzoate <=> Phenol + CO2 (R01238, EC 4.1.1.61). Catalysed by flavin prenyltransferase: ubiX (LLJ08_02930).
* Crotonoyl-CoA => (S)-3-Hydroxybutanoyl-CoA. (S)-3-Hydroxybutanoyl-CoA <=> Crotonoyl-CoA + H2O (R03026, EC 4.2.1.17). Catalysed by enoyl-CoA hydratase: LLJ08_11685.
* Benzamide => Benzoate. Benzamide + H2O <=> Benzoate + Ammonia (R05590, EC 3.5.1.4). Catalysed by amidase: LLJ08_14080.

This pathway is Aminobenzoate degradation - Stutzerimonas chloritidismutans.
KEGG pathway pchl00627
Class: Metabolism > Xenobiotics biodegradation and metabolism
